Ubiquinone biosynthesis in Chromobacterium violaceum

Class: Cofactor biosynthesis. Proteins placed by automatic annotation (unreviewed entries).

Member: 4-hydroxybenzoate polyprenyltransferase (EC 2.5.1.39). Genes: ubiA (CBW21_07775, A0A1R0MWC8)
  all-trans-octaprenyl diphosphate + 4-hydroxybenzoate = 4-hydroxy-3-(all-trans-octaprenyl)benzoate + diphosphate [RHEA:27782]
Member: 2-methoxy-6-polyprenyl-1,4-benzoquinol methylase (EC 2.1.1.201); demethylmenaquinone methyltransferase (EC 2.1.1.163). Genes: ubiE (CBW21_09025, A0A1R0MBY3)
  a 2-methoxy-6-(all-trans-polyprenyl)benzene-1,4-diol + S-adenosyl-L-methionine = a 5-methoxy-2-methyl-3-(all-trans-polyprenyl)benzene-1,4-diol + S-adenosyl-L-homocysteine + H(+) [RHEA:28286]
  a 2-demethylmenaquinol + S-adenosyl-L-methionine = a menaquinol + S-adenosyl-L-homocysteine + H(+) [RHEA:42640]
Member: 4-hydroxy-3-polyprenylbenzoate decarboxylase (EC 4.1.1.98). Genes: ubiD (CBW21_03395, A0A202BFH3)
  a 4-hydroxy-3-(all-trans-polyprenyl)benzoate + H(+) = a 2-(all-trans-polyprenyl)phenol + CO2 [RHEA:41680]
Member: 3-demethylubiquinol 3-O-methyltransferase (EC 2.1.1.64); 2-polyprenyl-6-hydroxyphenol methylase (EC 2.1.1.222). Genes: ubiG (CBW21_09280, A0A1R0MQ08)
  a 3-demethylubiquinol + S-adenosyl-L-methionine = a ubiquinol + S-adenosyl-L-homocysteine + H(+) [RHEA:44380]
  a 3-(all-trans-polyprenyl)benzene-1,2-diol + S-adenosyl-L-methionine = a 2-methoxy-6-(all-trans-polyprenyl)phenol + S-adenosyl-L-homocysteine + H(+) [RHEA:31411]
Member: 3-demethoxyubiquinol 3-hydroxylase (EC 1.14.99.60). Genes: coq7 (CBW21_10930, A0A1R0MFS6)
  a 5-methoxy-2-methyl-3-(all-trans-polyprenyl)benzene-1,4-diol + AH2 + O2 = a 3-demethylubiquinol + A + H2O [RHEA:50908]
Other members. Genes: ubiK (CBW21_17850, A0A1R0MBL3), ubiU (CBW21_18235, A0A1R0ME01), CBW21_22185 (A0A202B2E5), CBW21_22180 (A0A202B2J6), ubiV (CBW21_18240, A0A202B4S4), ubiT (CBW21_18245, A0A202B596), ubiJ (CBW21_09035, A0A202BB74), ubiB (CBW21_09040, A0A202BBF6), ubiF (CBW21_06550, A0A202BDU6)
